Lipid metabolism > lipid degradation > phospholipase activities > phospholipase A2 activities > phospholipase A2 (pPLA2-II)
Ananas comosus, MapMan bin assignment (PLAZA 5.0)

Identifier: 5.7.2.2.3
Parent bin: Lipid metabolism > lipid degradation > phospholipase activities > phospholipase A2 activities

Genes assigned to this bin (4):
Aco001284, Aco001285, Aco011405, LOC109721141
